L-leucine biosynthesis in Staphylococcus xylosus

Class: Amino-acid biosynthesis. Proteins placed by automatic annotation (unreviewed entries).

Sub-pathway: L-leucine from 3-methyl-2-oxobutanoate
Step 4 of 4: branched-chain-amino-acid transaminase (EC 2.6.1.42). Genes: ilvE (BU104_04620, A0SJA3)
  L-isoleucine + 2-oxoglutarate = (S)-3-methyl-2-oxopentanoate + L-glutamate [RHEA:24801]
  L-leucine + 2-oxoglutarate = 4-methyl-2-oxopentanoate + L-glutamate [RHEA:18321]
  L-valine + 2-oxoglutarate = 3-methyl-2-oxobutanoate + L-glutamate [RHEA:24813]
